L-leucine biosynthesis in Duganella vulcania

Class: Amino-acid biosynthesis. Proteins placed by automatic annotation (unreviewed entries).

Sub-pathway: L-leucine from 3-methyl-2-oxobutanoate
Step 1 of 4: 2-isopropylmalate synthase (EC 2.3.3.13). Genes: leuA (GTP81_01850, A0A845HD58), leuA (GTP81_20475, A0A845HK29)
  3-methyl-2-oxobutanoate + acetyl-CoA + H2O = (2S)-2-isopropylmalate + CoA + H(+) [RHEA:21524]
Step 2 of 4: 3-isopropylmalate dehydratase (EC 4.2.1.33). Genes: leuD (GTP81_30315, A0A845H0N8), leuC (GTP81_30325, A0A845HUG8)
  (2R,3S)-3-isopropylmalate = (2S)-2-isopropylmalate [RHEA:32287]
Step 3 of 4: 3-isopropylmalate dehydrogenase (EC 1.1.1.85). Genes: leuB (GTP81_30310, A0A845HXG4)
  (2R,3S)-3-isopropylmalate + NAD(+) = 4-methyl-2-oxopentanoate + CO2 + NADH [RHEA:32271]
